One subsystem of AGORA2 Paludibacter jiangxiensis NM7, a genome-scale metabolic model of Paludibacter jiangxiensis NM7, version 2.01: 17 reactions and 4 genes.
Reactions are grouped by the subsystem they have in other AGORA2 strains.

reaction | equation | compartment | EC | gene rule | PMID
1,4-dihydroxy-2-naphthoyl-CoA synthase | H+ + O-Succinylbenzoyl-CoA → 1,4-Dihydroxy-2-naphthoyl-CoA + H2O | cytoplasm | - | PJIAN_RS03320 | -
Hydroxybenzoate octaprenyltransferase | 4-hydroxybenzoate + all-trans-Octaprenyl diphosphate → 3-Octaprenyl-4-hydroxybenzoate + Diphosphate | cytoplasm | 2.5.1.39 | - | -
Octaprenyl-hydroxybenzoate decarboxylase | 3-Octaprenyl-4-hydroxybenzoate + H+ → 2-Octaprenylphenol + CO2 | cytoplasm | 4.1.1.- | - | -
2-Octaprenylphenol hydroxylase (anaerobic) | 2-Octaprenylphenol + 2 ATP + 3 H2O + NAD+ → 2-Octaprenyl-6-hydroxyphenol + 2 ADP + 3 H+ + NADH + 2 phosphate | cytoplasm | - | - | -
2-octaprenyl-6-hydroxyphenol methylase | 2-Octaprenyl-6-hydroxyphenol + S-Adenosyl-L-methionine → 2-Octaprenyl-6-methoxyphenol + S-Adenosyl-L-homocysteine + H+ | cytoplasm | 2.1.1.222, 2.1.1.64 | - | -
2-octaprenyl-6-methoxyphenol hydroxylase (anaerobic) | 2-Octaprenyl-6-methoxyphenol + 2 ATP + 3 H2O + NAD+ → 2-Octaprenyl-6-methoxy-1,4-benzoquinol + 2 ADP + 3 H+ + NADH + 2 phosphate | cytoplasm | 1.14.13.- | - | -
2-Octaprenyl-6-methoxy-benzoquinol methylase | 2-Octaprenyl-6-methoxy-1,4-benzoquinol + S-Adenosyl-L-methionine → 2-Octaprenyl-3-methyl-6-methoxy- 1,4-benzoquinol + S-Adenosyl-L-homocysteine + H+ | cytoplasm | 2.1.1.201 | - | -
2-Octaprenyl-3-methyl-6-methoxy-1,4-benzoquinol hydroxylase (anaerobic) | 2-Octaprenyl-3-methyl-6-methoxy- 1,4-benzoquinol + 2 ATP + 3 H2O + NAD+ → 2-Octaprenyl-3-methyl-5-hydroxy-6-methoxy-1,4-benzoquinol + 2 ADP + 3 H+ + NADH + 2 phosphate | cytoplasm | 1.14.13.- | - | -
3-Dimethylubiquinonol 3-methyltransferase | 2-Octaprenyl-3-methyl-5-hydroxy-6-methoxy-1,4-benzoquinol + S-Adenosyl-L-methionine → S-Adenosyl-L-homocysteine + H+ + Ubiquinol-8 | cytoplasm | 2.1.1.64 | - | -
S-adenosylmethione:2-demthylmenaquinone methyltransferase (menaquinone 7), reversed | S-Adenosyl-L-homocysteine + H+ + Menaquinone 7 → 2-Demethylmenaquinone 7 + S-Adenosyl-L-methionine | cytoplasm | 2.1.1.163 | - | -
1,4-dihydroxy-2-naphthoate polyprenyltransferase | 2-Demethylmenaquinone 7 + CO2 + NADH + Diphosphate → 1,4-Dihydroxy-2-naphthoate + all-trans-Heptaprenyl diphosphate + NAD+ | cytoplasm | 2.5.1.74 | - | -
1,4-dihydroxy-2-naphthoate octaprenyltransferase | 1,4-Dihydroxy-2-naphthoate + H+ + all-trans-Octaprenyl diphosphate → 2-Demethylmenaquinol 8 + CO2 + Diphosphate | cytoplasm | 2.5.1.74 | - | -
S-adenosylmethione:2-demthylmenaquinole methyltransferase (menaquinone 8) | 2-Demethylmenaquinol 8 + S-Adenosyl-L-methionine → S-Adenosyl-L-homocysteine + H+ + Menaquinol 8 | cytoplasm | 2.1.1.163 | - | -
isochorismate synthase | chorismate ⇌ Isochorismate | cytoplasm | 5.4.99.6 | PJIAN_RS03340 or PJIAN_RS03340 | -
2-succinyl-5-enolpyruvyl-6-hydroxy-3-cyclohexene-1-carboxylic-acid synthase | 2-Oxoglutarate + H+ + Isochorismate → 2-Succinyl-5-enolpyruvyl-6-hydroxy-3-cyclohexene-1-carboxylate + CO2 | cytoplasm | 2.2.1.9 | PJIAN_RS03330 | -
naphthoate synthase | O-Succinylbenzoyl-CoA → CoA + 1,4-Dihydroxy-2-naphthoate | cytoplasm | 4.1.3.36 | PJIAN_RS03320 | -
O-succinylbenzoate-CoA synthase | 2-Succinyl-6-hydroxy-2,4-cyclohexadiene-1-carboxylate → H2O + o-Succinylbenzoate | cytoplasm | 4.2.1.- | PJIAN_RS03315 | -

Subsystem: Ubiquinone and other terpenoid-quinone biosynthesis